Purine nucleoside salvage in Arthrobotrys flagrans

Class: Purine metabolism. Proteins placed by automatic annotation (unreviewed entries).

Member: purine-nucleoside phosphorylase (EC 2.4.2.1). Genes: DFL_002326 (A0A437ABC0)
  a purine D-ribonucleoside + phosphate = a purine nucleobase + alpha-D-ribose 1-phosphate [RHEA:19805]
